Organism: Chromobacterium violaceum. Proteins placed by automatic annotation (unreviewed entries).

Sub-pathway: heme O from protoheme
Step 1 of 1: heme o synthase (EC 2.5.1.141). Genes: ctaB (CBW21_17805, A0A202B4K1), ctaB (CBW21_01285, A0A202BH08)
  heme b + (2E,6E)-farnesyl diphosphate + H2O = Fe(II)-heme o + diphosphate [RHEA:28070]

Pathway: heme O biosynthesis (porphyrin-containing compound metabolism) in Chromobacterium violaceum.
